L-leucine degradation III in Oribacterium sp. NK2B42
Subsystem of Oribacterium_sp._NK2B42_[OrispNK2B42_FD]-draft (thh32/MiMiC2), a genome-scale metabolic model of Oribacterium sp. NK2B42. It holds 19 reactions and 2 genes.

- NAD + Ethanol <=> H+ + NADH + Acetaldehyde in the cytosol. Ethanol:NAD+ oxidoreductase (EC 1.1.1.1), encoded by scaffold00024_26305_25106.
- NAD + Glycerol <=> H+ + NADH + D-Glyceraldehyde in the cytosol. Glycerol:NAD+ oxidoreductase (EC 1.1.1.1), encoded by scaffold00024_26305_25106.
- NAD + Retinol <=> H+ + NADH + Retinal in the cytosol. Retinol:NAD+ oxidoreductase (EC 1.1.1.1), encoded by scaffold00024_26305_25106.
- H+ + NADH + Propanal <=> NAD + Optal in the cytosol. Propane-1,3-diol:NAD+ 1-oxidoreductase (EC 1.1.1.202), encoded by scaffold00006_28590_29630 or scaffold00024_26305_25106.
- NAD + 2-phenylethanol <=> H+ + NADH + alpha-Tolualdehyde in the cytosol. Phenylethylalcohol:NAD+ oxidoreductase (EC 1.1.1.1), encoded by scaffold00024_26305_25106.
- NAD + Tyrosol <=> H+ + NADH + 4-Hydroxyphenylacetaldehyde in the cytosol. 4-Hydroxyphenylethanol:NAD+ oxidoreductase (EC 1.1.1.1), encoded by scaffold00024_26305_25106.
- NAD + 5beta-Cholestane-3alpha,7alpha,26-triol <=> H+ + NADH + 3alpha,7alpha-Dihydroxy-5beta-cholestan-26-al in the cytosol. rxn03282 (EC 1.1.1.1), encoded by scaffold00024_26305_25106.
- NAD + 3,4-Dihydroxyphenylethyleneglycol <=> H+ + NADH + 3,4-Dihydroxymandelaldehyde in the cytosol. 3,4-Dihydroxyphenylethyleneglycol:NAD+ oxidoreductase (EC 1.1.1.1), encoded by scaffold00024_26305_25106.
- NAD + Isoamyl alcohol <=> H+ + NADH + 3-Methylbutanal in the cytosol. 3-Methylbutanol:NAD(P) oxidoreductase (EC 1.1.1.1), encoded by scaffold00024_26305_25106.
- NAD + 1-Naphthalenemethanol <=> H+ + NADH + 1-Naphthaldehyde in the cytosol. 1-hydroxymethylnaphthalene:NAD+ oxidoreductase (EC 1.1.1.1), encoded by scaffold00024_26305_25106.
- NAD + (2-Naphthyl)methanol <=> H+ + NADH + 2-Naphthaldehyde in the cytosol. (2-naphthyl)methanol:NAD+ oxidoreductase (EC 1.1.1.1), encoded by scaffold00024_26305_25106.
- H+ + NADH + Chloral hydrate => H2O + NAD + Trichloroethanol in the cytosol. Trichloroethanol:NAD+ oxidoreductase (EC 1.1.1.1), encoded by scaffold00024_26305_25106.
- NAD + Choline => H+ + NADH + Betaine aldehyde in the cytosol. choline dehydrogenase (EC 1.1.1.1), encoded by scaffold00024_26305_25106.
- NADP + Choline <=> H+ + NADPH + Betaine aldehyde in the cytosol. rxn12191 (EC 1.1.1.1), encoded by scaffold00024_26305_25106.
- H+ + NADH + Aldophosphamide <=> NAD + Alcophosphamide in the cytosol. alcophosphamide:NAD+ oxidoreductase (EC 1.1.1.1), encoded by scaffold00024_26305_25106.
- NAD + 2-Phenyl-1,3-propanediol monocarbamate <=> H+ + NADH + 3-Carbamoyl-2-phenylpropionaldehyde in the cytosol. 2-phenyl-1,3-propanediol monocarbamate:NAD+ oxidoreductase (EC 1.1.1.1), encoded by scaffold00024_26305_25106.
- NAD + 4-Hydroxy-5-phenyltetrahydro-1,3-oxazin-2-one <=> H+ + NADH + 5-Phenyl-1,3-oxazinane-2,4-dione in the cytosol. 4-hydroxy-5-phenyltetrahydro-1,3-oxazin-2-one:NAD+ oxidoreductase (EC 1.1.1.1), encoded by scaffold00024_26305_25106.
- NAD + trans-3-Chloro-2-propene-1-ol <=> H+ + NADH + 3-Chloroallyl aldehyde in the cytosol. trans-3-Chloro-2-propene-1-ol:NAD+ oxidoreductase (EC 1.1.1.1), encoded by scaffold00024_26305_25106.
- NAD + cis-3-Chloro-2-propene-1-ol <=> H+ + NADH + cis-3-Chloroallyl aldehyde in the cytosol. cis-3-Chloro-2-propene-1-ol:NAD+ oxidoreductase (EC 1.1.1.1), encoded by scaffold00024_26305_25106.